Pathway: Exopolysaccharide biosynthesis - Bacillus pseudomycoides 219298
KEGG pathway bmyc00543
Organism: Bacillus pseudomycoides 219298 (Prokaryotes > Bacteria > Bacilli > Bacillus)
The steps and any description are KEGG's general ones. This genome's genes are matched to them by orthology.
Class: Metabolism > Glycan biosynthesis and metabolism

## Genes
DJ92_2254: glycosyl transferase 4 family protein [K02851; EC 2.7.8.33, 2.7.8.35]
DJ92_1062: MBOAT, membrane-bound O-acyltransferase family protein [K19294]
cysE (DJ92_2696): serine O-acetyltransferase [K00640; EC 2.3.1.30]
